One subsystem of 71388.4 (emmamglass/ProbioticsAndWomensHealth), a genome-scale metabolic model of Vibrio halioticoli: 11 reactions and 11 genes.
The model file names no subsystems; reactions are grouped by the subsystem or pathway that their identifiers have in BiGG, VMH, KEGG or MetaCyc, so a group may be only a fragment of its pathway.
Gene identifiers with a prefix, such as aswu:HUW51_13045, appear to be sequence matches in KEGG and can belong to other species.

- 3-Fumarylpyruvate + H2O => Pyruvate + H+ + Fumarate in the cytosol. 3-Fumarylpyruvate Fumarylhydrolase (EC 3.7.1.-, 3.7.1.20, 3.7.1.5), encoded by aswu:HUW51_13045.
- 4-Maleylacetoacetate <=> Fumarylacetoacetate in the cytosol. Maleylacetoacetate Isomerase, Nucleus (EC 5.2.1.2), encoded by tgl:HFZ77_16590.
- 5-Carboxymethyl-2-hydroxymuconate <=> 5-Carboxy-2-oxohept-3-enedioate in the cytosol. 5-Carboxymethyl-2-Hydroxymuconate Delta2,Delta4-2-Oxo,Delta3-Isomerase (EC 5.3.3.10), encoded by vbr:A6E01_12115.
- L-Adrenaline + H2O + O2 => H2O2 + Methanamine + 3,4-Dihydroxymandelaldehyde in the cytosol. Adrenaline Oxidase (EC 1.4.3.4), encoded by exm:U719_08310.
- 3,4-Dihydroxymandelaldehyde + NADH + H+ <=> 3,4-Dihydroxyphenylethyleneglycol + NAD in the cytosol. 3,4-Dihydroxyphenylglycolaldehyde Reductase (EC 1.1.1.1), encoded by lkf:DNL43_05005 or vcc:FAZ90_04830 or vbr:A6E01_09965 or gym:GYMC10_3212 or ret:RHE_PF00203 or paa:Paes_1246 or reh:H16_B1699.
- L-Normetanephrine + H2O + O2 => 3-Methoxy-4-hydroxyphenylglycolaldehyde + NH3 + H2O2 in the cytosol. Normetanephrine Oxidase (EC 1.4.3.4), encoded by exm:U719_08310.
- Dopamine + H2O + O2 => Protocatechuatealdehyde + NH3 + H2O2 in the cytosol. 4-(2-Aminoethyl)-1,2-benzenediol:oxygen (EC 1.4.3.21, 1.4.3.4, 1.4.3.6), encoded by exm:U719_08310.
- Tyramine + H2O + O2 => 4-Hydroxyphenylacetaldehyde + NH3 + H2O2 in the cytosol. Tyramine:oxygen oxidoreductase(deaminating)(flavin-containing) (EC 1.4.3.21, 1.4.3.4, 1.4.3.6), encoded by exm:U719_08310.
- L-Metanephrine + H2O + O2 => H2O2 + Methanamine + 3-Methoxy-4-hydroxyphenylglycolaldehyde in the cytosol. Metanephrine Oxidase (EC 1.4.3.4), encoded by exm:U719_08310.
- 3-Methoxytyramine + H2O + O2 => 3-Methoxy-4-hydroxyphenylacetaldehyde + NH3 + H2O2 in the cytosol. 3-Methoxytyramine:Oxygen Oxidoreductase (Deaminating) (Copper-Containing) (EC 1.4.3.4), encoded by exm:U719_08310.
- Arterenol + H2O + O2 => NH3 + H2O2 + 3,4-Dihydroxymandelaldehyde in the cytosol. Noradrenaline Oxidase (EC 1.4.3.4), encoded by exm:U719_08310.

Genes: lkf:DNL43_05005, vcc:FAZ90_04830, vbr:A6E01_09965, gym:GYMC10_3212, ret:RHE_PF00203, paa:Paes_1246, reh:H16_B1699, aswu:HUW51_13045, tgl:HFZ77_16590, vbr:A6E01_12115, exm:U719_08310

Subsystem: Tyrosine metabolism